KBase model GCF_001597285.1: Alanine, aspartate and glutamate metabolism
Organism: Aquipseudomonas alcaligenes
14 reactions and 28 genes.
The model file names no subsystems; reactions are grouped by the subsystem or pathway that their identifiers have in BiGG, VMH, KEGG or MetaCyc, so a group may be only a fragment of its pathway.

- H2O + O2 + L-Aspartate → NH3 + H2O2 + Oxaloacetate in the cytosol. L-Aspartic acid:oxygen oxidoreductase (deaminating) (EC 1.4.3.16, 1.4.3.2), encoded by nadB [A0T30_RS08195].
- 2-Oxoglutarate + L-Aspartate ⇌ L-Glutamate + Oxaloacetate in the cytosol. L-Aspartate:2-oxoglutarate aminotransferase (EC 2.6.1.1), encoded by A0T30_RS00965 and mapR [A0T30_RS14915] and pdxR [A0T30_RS01335] and A0T30_RS14760 and A0T30_RS12835 and A0T30_RS03840.
- L-Glutamine + D-fructose-6-phosphate ⇌ L-Glutamate + D-Glucosamine phosphate in the cytosol. L-glutamine:D-fructose-6-phosphate isomerase (deaminating) (EC 2.6.1.16), encoded by glmS [A0T30_RS01905].
- 2 H2O + NAD + 1-Pyrroline-5-carboxylate ⇌ NADH + L-Glutamate + H+ in the cytosol. (S)-1-pyrroline-5-carboxylate:NAD+ oxidoreductase (EC 1.5.1.12), encoded by putA [A0T30_RS07185] and A0T30_RS04200.
- H2O + NAD + L-Glutamate ⇌ NADH + NH3 + 2-Oxoglutarate + H+ in the cytosol. L-Glutamate:NAD+ oxidoreductase (deaminating) (EC 1.4.1.2, 1.4.1.3, 1.4.1.4), encoded by A0T30_RS14140.
- 2-Oxoglutarate + GABA ⇌ L-Glutamate + 4-Oxobutanoate in the cytosol. 4-Aminobutanoate:2-oxoglutarate aminotransferase (EC 2.6.1.19), encoded by gabT [A0T30_RS02720].
- ATP + NH3 + L-Glutamate → ADP + Phosphate + L-Glutamine + H+ in the cytosol. L-Glutamate:ammonia ligase (ADP-forming) (EC 6.3.1.2), encoded by A0T30_RS03005 or glnA [A0T30_RS03795].
- H2O + ATP + L-Aspartate + L-Glutamine → PPi + AMP + L-Glutamate + 2 H+ + L-Asparagine in the cytosol. L-aspartate:L-glutamine amido-ligase (AMP-forming) (EC 6.3.5.4), encoded by asnB [A0T30_RS09690] and A0T30_RS00310 and A0T30_RS15015.
- H2O + NADP + L-Glutamate ⇌ NADPH + NH3 + 2-Oxoglutarate + H+ in the cytosol. L-Glutamate:NADP+ oxidoreductase (deaminating) (EC 1.4.1.3, 1.4.1.4), encoded by gdhA [A0T30_RS18935].
- NADP + 2 L-Glutamate ⇌ NADPH + 2-Oxoglutarate + L-Glutamine + H+ in the cytosol. L-Glutamate:NADP+ oxidoreductase (transaminating) (EC 1.4.1.13), encoded by A0T30_RS04580 and A0T30_RS16925 and A0T30_RS19500 and A0T30_RS04410 and gltB [A0T30_RS04405] and A0T30_RS12180.
- H2O + L-Glutamine → NH3 + L-Glutamate in the cytosol. L-Glutamine amidohydrolase (EC 3.5.1.2, 3.5.1.38, 6.3.5.4), encoded by glsB [A0T30_RS01370].
- ATP + L-Aspartate + Citrulline ⇌ PPi + AMP + 2 H+ + L-Argininosuccinate in the cytosol. L-Citrulline:L-aspartate ligase (AMP-forming) (EC 6.3.4.5), encoded by A0T30_RS09970.
- L-Argininosuccinate ⇌ L-Arginine + Fumarate in the cytosol. 2-(Nomega-L-arginino)succinate arginine-lyase (fumarate-forming) (EC 4.3.2.1), encoded by argH [A0T30_RS00745].
- L-Aspartate ⇌ NH3 + Fumarate in the cytosol. L-Aspartate ammonia-lyase (EC 3.5.1.38, 4.3.1.1), encoded by aspA [A0T30_RS01330].

Genes: nadB, asnB, A0T30_RS00310, A0T30_RS15015, argH, glmS, putA, A0T30_RS04200, A0T30_RS14140, gabT, A0T30_RS03005, glnA, glsB, gdhA, A0T30_RS00965, mapR, pdxR, A0T30_RS14760, A0T30_RS12835, A0T30_RS03840, A0T30_RS09970, A0T30_RS04580, A0T30_RS16925, A0T30_RS19500, A0T30_RS04410, gltB, A0T30_RS12180, aspA